Organism: Streptomyces ferrugineus. Proteins placed by automatic annotation (unreviewed entries).

Other members. Genes: IM697_27060 (A0A7M2SEJ9), IM697_05165 (A0A7M2SN78)

Pathway: protein glycosylation (protein modification) in Streptomyces ferrugineus.
